One subsystem of EMBL GEMs Ezakiella massiliensis Marseille P2951, a genome-scale metabolic model of Ezakiella massiliensis Marseille P2951: 120 reactions and 9 genes.
The model file names no subsystems; reactions are grouped by the subsystem or pathway that their identifiers have in BiGG, VMH, KEGG or MetaCyc, so a group may be only a fragment of its pathway.

- 2-Acyl-sn-glycero-3-phosphoethanolamine (n-C14:1) + ATP + Tetradecenoate (n-C14:1) => AMP + Phosphatidylethanolamine (ditetradec-7-enoyl, n-C14:1) + Diphosphate in the cytosol. 2-acyl-glycerophospho-ethanolamine acyltransferase (n-C14:1), no gene assigned.
- Dodecanoyl-ACP (n-C12:0ACP) + H+ + Phosphate => Acyl carrier protein + Dodecanoly-phosphate (n-C12:0) in the cytosol. Acyl-(acyl carrier protein):phosphate acyltransferase (C12:0), encoded by WP_075573744.1.
- Dodecanoly-phosphate (n-C12:0) + Glycerol 3-phosphate => 1-dodecanoyl-sn-glycerol 3-phosphate + H+ + Phosphate in the cytosol. Acyl-phosphate:glycerol-3-phosphate acyltransferase (C12:0), encoded by WP_075573522.1.
- 1-dodecanoyl-sn-glycerol 3-phosphate + Dodecanoyl-ACP (n-C12:0ACP) => Acyl carrier protein + 1,2-didodecanoyl-sn-glycerol 3-phosphate in the cytosol. 1-tetradecanoyl-sn-glycerol 3-phosphate O-acyltransferase (n-C12:0) (EC 2.3.1.51), no gene assigned.
- CTP + H+ + 1,2-didodecanoyl-sn-glycerol 3-phosphate => CDP-1,2-didodecanoylglycerol + Diphosphate in the cytosol. CDP-diacylglycerol synthetase (n-C12:0) (EC 2.7.7.41), encoded by WP_075573496.1 or WP_075573718.1.
- CDP-1,2-didodecanoylglycerol + Glycerol 3-phosphate => CMP + H+ + Phosphatidylglycerophosphate (didodecanoyl, n-C12:0) in the cytosol. Phosphatidylglycerol synthase (n-C12:0) (EC 2.7.8.5), encoded by WP_075573619.1.
- H2O + Phosphatidylglycerophosphate (didodecanoyl, n-C12:0) => Phosphatidylglycerol (didodecanoyl, n-C12:0) + Phosphate in the cytosol. Phosphatidylglycerol phosphate phosphatase (n-C14:0) (EC 3.1.3.27), no gene assigned.
- CDP-1,2-didodecanoylglycerol + L-Serine => CMP + H+ + Phosphatidylserine (didodecanoyl, n-C12:0) in the cytosol. Phosphatidylserine syntase (n-C12:0) (EC 2.7.8.8), encoded by WP_075573901.1.
- H+ + Phosphatidylserine (didodecanoyl, n-C12:0) => CO2 + Phosphatidylethanolamine (didodecanoyl, n-C12:0) in the cytosol. Phosphatidylserine decarboxylase (n-C12:0) (EC 4.1.1.65), no gene assigned.
- H+ + Myristoyl-ACP (n-C14:0ACP) + Phosphate => Acyl carrier protein + Tetradecanoyl-phosphate (n-C14:0) in the cytosol. Acyl-(acyl carrier protein):phosphate acyltransferase (C14:0), encoded by WP_075573744.1.
- Glycerol 3-phosphate + Tetradecanoyl-phosphate (n-C14:0) => 1-tetradecanoyl-sn-glycerol 3-phosphate + H+ + Phosphate in the cytosol. Acyl-phosphate:glycerol-3-phosphate acyltransferase (C14:0), encoded by WP_075573522.1.
- 1-tetradecanoyl-sn-glycerol 3-phosphate + Myristoyl-ACP (n-C14:0ACP) => Acyl carrier protein + 1,2-ditetradecanoyl-sn-glycerol 3-phosphate in the cytosol. 1-tetradecanoyl-sn-glycerol 3-phosphate O-acyltransferase (n-C14:0) (EC 2.3.1.51), no gene assigned.
- CTP + H+ + 1,2-ditetradecanoyl-sn-glycerol 3-phosphate => CDP-1,2-ditetradecanoylglycerol + Diphosphate in the cytosol. CDP-diacylglycerol synthetase (n-C14:0) (EC 2.7.7.41), encoded by WP_075573496.1 or WP_075573718.1.
- CDP-1,2-ditetradecanoylglycerol + Glycerol 3-phosphate => CMP + H+ + Phosphatidylglycerophosphate (ditetradecanoyl, n-C14:0) in the cytosol. Phosphatidylglycerol synthase (n-C14:0), encoded by WP_075573619.1.
- H2O + Phosphatidylglycerophosphate (ditetradecanoyl, n-C14:0) => Phosphatidylglycerol (ditetradecanoyl, n-C14:0) + Phosphate in the cytosol. Phosphatidylglycerol phosphate phosphatase (n-C14:0), no gene assigned.
- CDP-1,2-ditetradecanoylglycerol + L-Serine => CMP + H+ + Phosphatidylserine (ditetradecanoyl, n-C14:0) in the cytosol. Phosphatidylserine syntase (n-C14:0), encoded by WP_075573901.1.
- H+ + Phosphatidylserine (ditetradecanoyl, n-C14:0) => CO2 + Phosphatidylethanolamine (ditetradecanoyl, n-C14:0) in the cytosol. Phosphatidylserine decarboxylase (n-C14:0), no gene assigned.
- H+ + Palmitoyl-ACP (n-C16:0ACP) + Phosphate => Acyl carrier protein + Hexadecanoyl-phosphate (n-C16:0) in the cytosol. Acyl-(acyl carrier protein):phosphate acyltransferase (C16:0), encoded by WP_075573744.1.
- Glycerol 3-phosphate + Hexadecanoyl-phosphate (n-C16:0) => 1-hexadecanoyl-sn-glycerol 3-phosphate + H+ + Phosphate in the cytosol. Acyl-phosphate:glycerol-3-phosphate acyltransferase (C16:0), encoded by WP_075573522.1.
- 1-hexadecanoyl-sn-glycerol 3-phosphate + Palmitoyl-ACP (n-C16:0ACP) => Acyl carrier protein + 1,2-dihexadecanoyl-sn-glycerol 3-phosphate in the cytosol. 1-hexadecanoyl-sn-glycerol 3-phosphate O-acyltransferase (n-C16:0) (EC 2.3.1.51), no gene assigned.
- CTP + H+ + 1,2-dihexadecanoyl-sn-glycerol 3-phosphate => CDP-1,2-dihexadecanoylglycerol + Diphosphate in the cytosol. CDP-diacylglycerol synthetase (n-C16:0) (EC 2.7.7.41), encoded by WP_075573496.1 or WP_075573718.1.
- CDP-1,2-dihexadecanoylglycerol + Glycerol 3-phosphate => CMP + H+ + Phosphatidylglycerophosphate (dihexadecanoyl, n-C16:0) in the cytosol. Phosphatidylglycerol synthase (n-C16:0) (EC 2.7.8.5), encoded by WP_075573619.1.
- H2O + Phosphatidylglycerophosphate (dihexadecanoyl, n-C16:0) => Phosphatidylglycerol (dihexadecanoyl, n-C16:0) + Phosphate in the cytosol. Phosphatidylglycerol phosphate phosphatase (n-C16:0) (EC 3.1.3.27), no gene assigned.
- CDP-1,2-dihexadecanoylglycerol + L-Serine => CMP + H+ + Phosphatidylserine (dihexadecanoyl, n-C16:0) in the cytosol. Phosphatidylserine syntase (n-C16:0) (EC 2.7.8.8), encoded by WP_075573901.1.
- H+ + Phosphatidylserine (dihexadecanoyl, n-C16:0) => CO2 + Phosphatidylethanolamine (dihexadecanoyl, n-C16:0) in the cytosol. Phosphatidylserine decarboxylase (n-C16:0) (EC 4.1.1.65), no gene assigned.
- H+ + Cis-hexadec-9-enoyl-[acyl-carrier protein] (n-C16:1) + Phosphate => Acyl carrier protein + Hexadecanoyl-phosphate (n-C16:1) in the cytosol. Acyl-(acyl carrier protein):phosphate acyltransferase (C16:1), encoded by WP_075573744.1.
- Glycerol 3-phosphate + Hexadecanoyl-phosphate (n-C16:1) => 1-hexadec-9-enoyl-sn-glycerol 3-phosphate + H+ + Phosphate in the cytosol. Acyl-phosphate:glycerol-3-phosphate acyltransferase (C16:1), encoded by WP_075573522.1.
- 1-hexadec-9-enoyl-sn-glycerol 3-phosphate + Cis-hexadec-9-enoyl-[acyl-carrier protein] (n-C16:1) => Acyl carrier protein + 1,2-dihexadec-9-enoyl-sn-glycerol 3-phosphate in the cytosol. 1-hexadec-7-enoyl-sn-glycerol 3-phosphate O-acyltransferase (n-C16:1) (EC 2.3.1.51), no gene assigned.
- CTP + H+ + 1,2-dihexadec-9-enoyl-sn-glycerol 3-phosphate => CDP-1,2-dihexadec-9-enoylglycerol + Diphosphate in the cytosol. CDP-diacylglycerol synthetase (n-C16:1) (EC 2.7.7.41), encoded by WP_075573496.1 or WP_075573718.1.
- CDP-1,2-dihexadec-9-enoylglycerol + Glycerol 3-phosphate => CMP + H+ + Phosphatidylglycerophosphate (dihexadec-9-enoyl, n-C16:1) in the cytosol. Phosphatidylglycerol synthase (n-C16:1) (EC 2.7.8.5), encoded by WP_075573619.1.
- H2O + Phosphatidylglycerophosphate (dihexadec-9-enoyl, n-C16:1) => Phosphatidylglycerol (dihexadec-9-enoyl, n-C16:1) + Phosphate in the cytosol. Phosphatidylglycerol phosphate phosphatase (n-C16:1) (EC 3.1.3.27), no gene assigned.
- H+ + Octadecanoyl-ACP (n-C18:0ACP) + Phosphate => Acyl carrier protein + Octadecanoyl-phosphate (n-C18:0) in the cytosol. Acyl-(acyl carrier protein):phosphate acyltransferase (C18:0), encoded by WP_075573744.1.
- Glycerol 3-phosphate + Octadecanoyl-phosphate (n-C18:0) => 1-octadecanoyl-sn-glycerol 3-phosphate + H+ + Phosphate in the cytosol. Acyl-phosphate:glycerol-3-phosphate acyltransferase (C18:0), encoded by WP_075573522.1.
- 1-octadecanoyl-sn-glycerol 3-phosphate + Octadecanoyl-ACP (n-C18:0ACP) => Acyl carrier protein + 1,2-dioctadecanoyl-sn-glycerol 3-phosphate in the cytosol. 1-octadecanoyl-sn-glycerol 3-phosphate O-acyltransferase (n-C18:0) (EC 2.3.1.51), no gene assigned.
- CTP + H+ + 1,2-dioctadecanoyl-sn-glycerol 3-phosphate => CDP-1,2-dioctadecanoylglycerol + Diphosphate in the cytosol. CDP-diacylglycerol synthetase (n-C18:0) (EC 2.7.7.41), encoded by WP_075573496.1 or WP_075573718.1.
- CDP-1,2-dioctadecanoylglycerol + Glycerol 3-phosphate => CMP + H+ + Phosphatidylglycerophosphate (dioctadecanoyl, n-C18:0) in the cytosol. Phosphatidylglycerol synthase (n-C18:0) (EC 2.7.8.5), encoded by WP_075573619.1.
- H2O + Phosphatidylglycerophosphate (dioctadecanoyl, n-C18:0) => Phosphatidylglycerol (dioctadecanoyl, n-C18:0) + Phosphate in the cytosol. Phosphatidylglycerol phosphate phosphatase (n-C18:0) (EC 3.1.3.27), no gene assigned.
- CDP-1,2-dioctadecanoylglycerol + L-Serine => CMP + H+ + Phosphatidylserine (dioctadecanoyl, n-C18:0) in the cytosol. Phosphatidylserine syntase (n-C18:0) (EC 2.7.8.8), encoded by WP_075573901.1.
- H+ + Phosphatidylserine (dioctadecanoyl, n-C18:0) => CO2 + Phosphatidylethanolamine (dioctadecanoyl, n-C18:0) in the cytosol. Phosphatidylserine decarboxylase (n-C18:0) (EC 4.1.1.65), no gene assigned.
- H+ + Cis-octadec-11-enoyl-[acyl-carrier protein] (n-C18:1) + Phosphate => Acyl carrier protein + Octadecanoyl-phosphate (n-C18:1) in the cytosol. Acyl-(acyl carrier protein):phosphate acyltransferase (C18:1), encoded by WP_075573744.1.
- Glycerol 3-phosphate + Octadecanoyl-phosphate (n-C18:1) => 1-octadec-11-enoyl-sn-glycerol 3-phosphate + H+ + Phosphate in the cytosol. Acyl-phosphate:glycerol-3-phosphate acyltransferase (C18:1), encoded by WP_075573522.1.
- 1-octadec-11-enoyl-sn-glycerol 3-phosphate + Cis-octadec-11-enoyl-[acyl-carrier protein] (n-C18:1) => Acyl carrier protein + 1,2-dioctadec-11-enoyl-sn-glycerol 3-phosphate in the cytosol. 1-octadec-7-enoyl-sn-glycerol 3-phosphate O-acyltransferase (n-C18:1) (EC 2.3.1.51), no gene assigned.
- CTP + H+ + 1,2-dioctadec-11-enoyl-sn-glycerol 3-phosphate => CDP-1,2-dioctadec-11-enoylglycerol + Diphosphate in the cytosol. CDP-diacylglycerol synthetase (n-C18:1) (EC 2.7.7.41), encoded by WP_075573496.1 or WP_075573718.1.
- CDP-1,2-dioctadec-11-enoylglycerol + Glycerol 3-phosphate => CMP + H+ + Phosphatidylglycerophosphate (dioctadec-11-enoyl, n-C18:1) in the cytosol. Phosphatidylglycerol synthase (n-C18:1) (EC 2.7.8.5), encoded by WP_075573619.1.
- H2O + Phosphatidylglycerophosphate (dioctadec-11-enoyl, n-C18:1) => Phosphatidylglycerol (dioctadec-11-enoyl, n-C18:1) + Phosphate in the cytosol. Phosphatidylglycerol phosphate phosphatase (n-C18:1) (EC 3.1.3.27), no gene assigned.
- CDP-1,2-dioctadec-11-enoylglycerol + L-Serine => CMP + H+ + Phosphatidylserine (dioctadec-11-enoyl, n-C18:1) in the cytosol. Phosphatidylserine syntase (n-C18:1) (EC 2.7.8.8), encoded by WP_075573901.1.
- H+ + Phosphatidylserine (dioctadec-11-enoyl, n-C18:1) => CO2 + Phosphatidylethanolamine (dioctadec-11-enoyl, n-C18:1) in the cytosol. Phosphatidylserine decarboxylase (n-C18:1) (EC 4.1.1.65), no gene assigned.
- Acetol + H+ + Nicotinamide adenine dinucleotide - reduced => (R)-Propane-1,2-diol + Nicotinamide adenine dinucleotide in the cytosol. Aldose reductase (acetol), no gene assigned.
- 1,2-Diacyl-sn-glycerol (didodecanoyl, n-C12:0) + ATP => ADP + H+ + 1,2-didodecanoyl-sn-glycerol 3-phosphate in the cytosol. Diacylglycerol kinase (n-C12:0), encoded by WP_083427808.1.
- 1,2-Diacyl-sn-glycerol (ditetradecanoyl, n-C14:0) + ATP => ADP + H+ + 1,2-ditetradecanoyl-sn-glycerol 3-phosphate in the cytosol. Diacylglycerol kinase (n-C14:0), encoded by WP_083427808.1.
- 1,2-Diacyl-sn-glycerol (ditetradec-7-enoyl, n-C14:1) + ATP => ADP + H+ + 1,2-ditetradec-7-enoyl-sn-glycerol 3-phosphate in the cytosol. Diacylglycerol kinase (n-C14:1), encoded by WP_083427808.1.
- CTP + H+ + 1,2-ditetradec-7-enoyl-sn-glycerol 3-phosphate => CDP-1,2-ditetradec-7-enoylglycerol + Diphosphate in the cytosol. CDP-diacylglycerol synthetase (n-C14:1) (EC 2.7.7.41), encoded by WP_075573718.1.
- CDP-1,2-ditetradec-7-enoylglycerol + Glycerol 3-phosphate => CMP + H+ + Phosphatidylglycerophosphate (ditetradec-7-enoyl, n-C14:1) in the cytosol. Phosphatidylglycerol synthase (n-C14:1), no gene assigned.
- H2O + Phosphatidylglycerophosphate (ditetradec-7-enoyl, n-C14:1) => Phosphatidylglycerol (ditetradec-7-enoyl, n-C14:1) + Phosphate in the cytosol. Phosphatidylglycerol phosphate phosphatase (n-C14:1), no gene assigned.
- 1,2-Diacyl-sn-glycerol (dihexadecanoyl, n-C16:0) + ATP => ADP + H+ + 1,2-dihexadecanoyl-sn-glycerol 3-phosphate in the cytosol. Diacylglycerol kinase (n-C16:0) (EC 2.7.1.107), encoded by WP_083427808.1.
- 1,2-Diacyl-sn-glycerol (dihexadec-9-enoyl, n-C16:1) + ATP => ADP + H+ + 1,2-dihexadec-9-enoyl-sn-glycerol 3-phosphate in the cytosol. Diacylglycerol kinase (n-C16:1), encoded by WP_083427808.1.
- 1,2-Diacyl-sn-glycerol (dioctadecanoyl, n-C18:0) + ATP => ADP + H+ + 1,2-dioctadecanoyl-sn-glycerol 3-phosphate in the cytosol. Diacylglycerol kinase (n-C18:0), encoded by WP_083427808.1.
- 1,2-Diacyl-sn-glycerol (dioctadec-11-enoyl, n-C18:1) + ATP => ADP + H+ + 1,2-dioctadec-11-enoyl-sn-glycerol 3-phosphate in the cytosol. Diacylglycerol kinase (n-C18:1), encoded by WP_083427808.1.
- 2-dodecanoyl-sn-glycerol 3-phosphate + H2O => Dodecanoate (n-C12:0) + Glycerol 3-phosphate + 2 H+ in the cytosol. Lysophospholipase L2 (2-acylglycerophosphotidate, n-C12:0) (EC 3.1.1.5), no gene assigned.
- Dodecanoyl-ACP (n-C12:0ACP) + Glycerol 3-phosphate => 1-dodecanoyl-sn-glycerol 3-phosphate + Acyl carrier protein in the cytosol. Glycerol-3-phosphate acyltransferase (C12:0) (EC 2.3.1.15), encoded by WP_075573744.1.
- Glycerol 3-phosphate + Myristoyl-ACP (n-C14:0ACP) => 1-tetradecanoyl-sn-glycerol 3-phosphate + Acyl carrier protein in the cytosol. Glycerol-3-phosphate acyltransferase (C14:0) (EC 2.3.1.15), encoded by WP_075573744.1.
- Glycerol 3-phosphate + Palmitoyl-ACP (n-C16:0ACP) => 1-hexadecanoyl-sn-glycerol 3-phosphate + Acyl carrier protein in the cytosol. Glycerol-3-phosphate acyltransferase (C16:0) (EC 2.3.1.15), encoded by WP_075573744.1.
- Glycerol 3-phosphate + Cis-hexadec-9-enoyl-[acyl-carrier protein] (n-C16:1) => 1-hexadec-9-enoyl-sn-glycerol 3-phosphate + Acyl carrier protein in the cytosol. Glycerol-3-phosphate acyltransferase (C16:1) (EC 2.3.1.15), encoded by WP_075573744.1.
- Glycerol 3-phosphate + Octadecanoyl-ACP (n-C18:0ACP) => 1-octadecanoyl-sn-glycerol 3-phosphate + Acyl carrier protein in the cytosol. Glycerol-3-phosphate acyltransferase (C18:0) (EC 2.3.1.15), encoded by WP_075573744.1.
- Glycerol 3-phosphate + Cis-octadec-11-enoyl-[acyl-carrier protein] (n-C18:1) => 1-octadec-11-enoyl-sn-glycerol 3-phosphate + Acyl carrier protein in the cytosol. Glycerol-3-phosphate acyltransferase (C18:1) (EC 2.3.1.15), encoded by WP_075573744.1.
- Glycerol 3-phosphate + Nicotinamide adenine dinucleotide <=> Dihydroxyacetone phosphate + H+ + Nicotinamide adenine dinucleotide - reduced in the cytosol. Glycerol-3-phosphate dehydrogenase (NAD) (EC 1.1.1.94), encoded by WP_075573523.1.
- 2-tetradecanoyl-sn-glycerol 3-phosphate + H2O => Glycerol 3-phosphate + 2 H+ + Tetradecanoate (n-C14:0) in the cytosol. Lysophospholipase L2 (2-acylglycerophosphotidate, n-C14:0) (EC 3.1.1.5), no gene assigned.
- 2-hexadecanoyl-sn-glycerol 3-phosphate + H2O => Glycerol 3-phosphate + 2 H+ + Hexadecanoate (n-C16:0) in the cytosol. Lysophospholipase L2 (2-acylglycerophosphotidate, n-C16:0) (EC 3.1.1.5), no gene assigned.
- 2-hexadec-9-enoyl-sn-glycerol 3-phosphate + H2O => Glycerol 3-phosphate + 2 H+ + Hexadecenoate (n-C16:1) in the cytosol. Lysophospholipase L2 (2-acylglycerophosphotidate, n-C16:1), no gene assigned.
- 2-octadecanoyl-sn-glycerol 3-phosphate + H2O => Glycerol 3-phosphate + 2 H+ + Octadecanoate (n-C18:0) in the cytosol. Lysophospholipase L2 (2-acylglycerophosphotidate, n-C18:0) (EC 3.1.1.5), no gene assigned.
- 2-octadec-11-enoyl-sn-glycerol 3-phosphate + H2O => Glycerol 3-phosphate + 2 H+ + Octadecenoate (n-C18:1) in the cytosol. Lysophospholipase L2 (2-acylglycerophosphotidate, n-C18:1), no gene assigned.
- 2-Acyl-sn-glycero-3-phosphoethanolamine (n-C12:0) + H2O => Dodecanoate (n-C12:0) + Sn-Glycero-3-phosphoethanolamine + H+ in the cytosol. Lysophospholipase L2 (2-acylglycerophosphoethanolamine, n-C12:0), no gene assigned.
- Sn-Glycero-3-phosphoethanolamine + H2O => Ethanolamine + Glycerol 3-phosphate + H+ in the cytosol. Glycerophosphodiester phosphodiesterase (Glycerophosphoethanolamine) (EC 3.1.4.46), no gene assigned.
- 2-Acyl-sn-glycero-3-phosphoglycerol (n-C14:0) + H2O => Glycerophosphoglycerol + H+ + Tetradecanoate (n-C14:0) in the cytosol. Lysophospholipase L2 (2-acylglycerophosphoglycerol, n-C14:0), no gene assigned.
- Glycerophosphoglycerol + H2O => Glycerol + Glycerol 3-phosphate + H+ in the cytosol. Glycerophosphodiester phosphodiesterase (Glycerophosphoglycerol) (EC 3.1.4.46), no gene assigned.
- H2O + Phosphatidylglycerophosphate (didodecanoyl, n-C12:0) => Phosphatidylglycerol (didodecanoyl, n-C12:0) + Phosphate in the periplasm. Phosphatidylglycerol phosphate phosphatase (periplasm, n-C14:0) (EC 3.1.3.27), no gene assigned.
- 2 Phosphatidylglycerol (didodecanoyl, n-C12:0) <=> Cardiolipin (tetradodecanoyl, n-C12:0) + Glycerol in the periplasm. Cardiolipin synthase (periplasmic, n-C12:0), encoded by WP_083427749.1.
- Cardiolipin (tetradodecanoyl, n-C12:0) + H2O => H+ + 1,2-didodecanoyl-sn-glycerol 3-phosphate + Phosphatidylglycerol (didodecanoyl, n-C12:0) in the periplasm. Cardiolipin hydrolase (periplasm, n-C12:0), no gene assigned.
- H2O + 1,2-didodecanoyl-sn-glycerol 3-phosphate => 1,2-Diacyl-sn-glycerol (didodecanoyl, n-C12:0) + Phosphate in the periplasm. Phosphatidate phosphatase (periplasmic, n-C12:0), no gene assigned.
- H2O + 1,2-didodecanoyl-sn-glycerol 3-phosphate => 2-dodecanoyl-sn-glycerol 3-phosphate + Dodecanoate (n-C12:0) in the periplasm. Phospholipase A1 (phosphatidate, n-C12:0) (periplasm) (EC 3.1.1.32), no gene assigned.
- 2 Phosphatidylglycerol (ditetradecanoyl, n-C14:0) <=> Cardiolipin (tetratetradecanoyl, n-C14:0) + Glycerol in the periplasm. Cardiolipin synthase (periplasmic, n-C14:0), encoded by WP_083427749.1.
- Cardiolipin (tetratetradecanoyl, n-C14:0) + H2O => H+ + 1,2-ditetradecanoyl-sn-glycerol 3-phosphate + Phosphatidylglycerol (ditetradecanoyl, n-C14:0) in the periplasm. Cardiolipin hydrolase (periplasm, n-C14:0), no gene assigned.
- H2O + 1,2-ditetradecanoyl-sn-glycerol 3-phosphate => 1,2-Diacyl-sn-glycerol (ditetradecanoyl, n-C14:0) + Phosphate in the periplasm. Phosphatidate phosphatase (periplasmic, n-C14:0), no gene assigned.
- H2O + 1,2-ditetradecanoyl-sn-glycerol 3-phosphate => 2-tetradecanoyl-sn-glycerol 3-phosphate + Tetradecanoate (n-C14:0) in the periplasm. Phospholipase A1 (phosphatidate, n-C14:0) (periplasm) (EC 3.1.1.32), no gene assigned.
- H2O + Phosphatidylglycerol (ditetradecanoyl, n-C14:0) => 2-Acyl-sn-glycero-3-phosphoglycerol (n-C14:0) + H+ + Tetradecanoate (n-C14:0) in the periplasm. Phospholipase A1 (phosphatidylglycerol, n-C14:0) (periplasm), no gene assigned.
- 2 Phosphatidylglycerol (ditetradec-7-enoyl, n-C14:1) <=> Cardiolipin (tetratetradec-7-enoyl, n-C14:1) + Glycerol in the periplasm. Cardiolipin synthase (periplasmic, n-C14:1), encoded by WP_083427749.1.
- Cardiolipin (tetratetradec-7-enoyl, n-C14:1) + H2O => H+ + 1,2-ditetradec-7-enoyl-sn-glycerol 3-phosphate + Phosphatidylglycerol (ditetradec-7-enoyl, n-C14:1) in the periplasm. Cardiolipin hydrolase (periplasm, n-C14:1), no gene assigned.
- H2O + 1,2-ditetradec-7-enoyl-sn-glycerol 3-phosphate => 1,2-Diacyl-sn-glycerol (ditetradec-7-enoyl, n-C14:1) + Phosphate in the periplasm. Phosphatidate phosphatase (periplasmic, n-C14:1), no gene assigned.
- 2 Phosphatidylglycerol (dihexadecanoyl, n-C16:0) <=> Cardiolipin (tetrahexadecanoyl, n-C16:0) + Glycerol in the periplasm. Cardiolipin synthase (periplasmic, n-C16:0), encoded by WP_083427749.1.
- Cardiolipin (tetrahexadecanoyl, n-C16:0) + H2O => H+ + 1,2-dihexadecanoyl-sn-glycerol 3-phosphate + Phosphatidylglycerol (dihexadecanoyl, n-C16:0) in the periplasm. Cardiolipin hydrolase (periplasm, n-C16:0), no gene assigned.
- H2O + 1,2-dihexadecanoyl-sn-glycerol 3-phosphate => 1,2-Diacyl-sn-glycerol (dihexadecanoyl, n-C16:0) + Phosphate in the periplasm. Phosphatidate phosphatase (periplasmic, n-C16:0) (EC 3.1.3.4), no gene assigned.
- H2O + 1,2-dihexadecanoyl-sn-glycerol 3-phosphate => 2-hexadecanoyl-sn-glycerol 3-phosphate + Hexadecanoate (n-C16:0) in the periplasm. Phospholipase A1 (phosphatidate, n-C16:0) (periplasm) (EC 3.1.1.32), no gene assigned.
- 2 Phosphatidylglycerol (dihexadec-9-enoyl, n-C16:1) <=> Cardiolipin (tetrahexadec-9-enoyl, n-C16:1) + Glycerol in the periplasm. Cardiolipin synthase (periplasmic, n-C16:1), encoded by WP_083427749.1.
- Cardiolipin (tetrahexadec-9-enoyl, n-C16:1) + H2O => H+ + 1,2-dihexadec-9-enoyl-sn-glycerol 3-phosphate + Phosphatidylglycerol (dihexadec-9-enoyl, n-C16:1) in the periplasm. Cardiolipin hydrolase (periplasm, n-C16:1), no gene assigned.
- H2O + 1,2-dihexadec-9-enoyl-sn-glycerol 3-phosphate => 1,2-Diacyl-sn-glycerol (dihexadec-9-enoyl, n-C16:1) + Phosphate in the periplasm. Phosphatidate phosphatase (periplasmic, n-C16:1), no gene assigned.
- H2O + 1,2-dihexadec-9-enoyl-sn-glycerol 3-phosphate => 2-hexadec-9-enoyl-sn-glycerol 3-phosphate + Hexadecenoate (n-C16:1) in the periplasm. Phospholipase A1 (phosphatidate, n-C16:1) (periplasm), no gene assigned.
- 2 Phosphatidylglycerol (dioctadecanoyl, n-C18:0) <=> Cardiolipin (tetraoctadecanoyl, n-C18:0) + Glycerol in the periplasm. Cardiolipin synthase (periplasmic, n-C18:0), encoded by WP_083427749.1.
- Cardiolipin (tetraoctadecanoyl, n-C18:0) + H2O => H+ + 1,2-dioctadecanoyl-sn-glycerol 3-phosphate + Phosphatidylglycerol (dioctadecanoyl, n-C18:0) in the periplasm. Cardiolipin hydrolase (periplasm, n-C18:0), no gene assigned.
- H2O + 1,2-dioctadecanoyl-sn-glycerol 3-phosphate => 1,2-Diacyl-sn-glycerol (dioctadecanoyl, n-C18:0) + Phosphate in the periplasm. Phosphatidate phosphatase (periplasmic, n-C18:0), no gene assigned.
- H2O + 1,2-dioctadecanoyl-sn-glycerol 3-phosphate => 2-octadecanoyl-sn-glycerol 3-phosphate + Octadecanoate (n-C18:0) in the periplasm. Phospholipase A1 (phosphatidate, n-C18:0) (periplasm) (EC 3.1.1.32), no gene assigned.
- 2 Phosphatidylglycerol (dioctadec-11-enoyl, n-C18:1) <=> Cardiolipin (tetraoctadec-11-enoyl, n-C18:1) + Glycerol in the periplasm. Cardiolipin synthase (periplasmic, n-C18:1), encoded by WP_083427749.1.
- Cardiolipin (tetraoctadec-11-enoyl, n-C18:1) + H2O => H+ + 1,2-dioctadec-11-enoyl-sn-glycerol 3-phosphate + Phosphatidylglycerol (dioctadec-11-enoyl, n-C18:1) in the periplasm. Cardiolipin hydrolase (periplasm, n-C18:1), no gene assigned.
- H2O + 1,2-dioctadec-11-enoyl-sn-glycerol 3-phosphate => 1,2-Diacyl-sn-glycerol (dioctadec-11-enoyl, n-C18:1) + Phosphate in the periplasm. Phosphatidate phosphatase (periplasmic, n-C18:1), no gene assigned.
- H2O + 1,2-dioctadec-11-enoyl-sn-glycerol 3-phosphate => 2-octadec-11-enoyl-sn-glycerol 3-phosphate + Octadecenoate (n-C18:1) in the periplasm. Phospholipase A1 (phosphatidate, n-C18:1) (periplasm), no gene assigned.
- H2O + Phosphatidylglycerophosphate (ditetradecanoyl, n-C14:0) => Phosphatidylglycerol (ditetradecanoyl, n-C14:0) + Phosphate in the periplasm. Phosphatidylglycerol phosphate phosphatase (periplasm, n-C14:0), no gene assigned.
- H2O + Phosphatidylglycerophosphate (ditetradec-7-enoyl, n-C14:1) => Phosphatidylglycerol (ditetradec-7-enoyl, n-C14:1) + Phosphate in the periplasm. Phosphatidylglycerol phosphate phosphatase (periplasm, n-C14:1), no gene assigned.
- H2O + Phosphatidylglycerophosphate (dihexadecanoyl, n-C16:0) => Phosphatidylglycerol (dihexadecanoyl, n-C16:0) + Phosphate in the periplasm. Phosphatidylglycerol phosphate phosphatase (periplasm, n-C16:0) (EC 3.1.3.27), no gene assigned.
- H2O + Phosphatidylglycerophosphate (dihexadec-9-enoyl, n-C16:1) => Phosphatidylglycerol (dihexadec-9-enoyl, n-C16:1) + Phosphate in the periplasm. Phosphatidylglycerol phosphate phosphatase (periplasm, n-C16:1) (EC 3.1.3.27), no gene assigned.
- H2O + Phosphatidylglycerophosphate (dioctadecanoyl, n-C18:0) => Phosphatidylglycerol (dioctadecanoyl, n-C18:0) + Phosphate in the periplasm. Phosphatidylglycerol phosphate phosphatase (periplasm, n-C18:0) (EC 3.1.3.27), no gene assigned.
- H2O + Phosphatidylglycerophosphate (dioctadec-11-enoyl, n-C18:1) => Phosphatidylglycerol (dioctadec-11-enoyl, n-C18:1) + Phosphate in the periplasm. Phosphatidylglycerol phosphate phosphatase (periplasm, n-C18:1) (EC 3.1.3.27), no gene assigned.
- H2O + Phosphatidylethanolamine (didodecanoyl, n-C12:0) => 2-Acyl-sn-glycero-3-phosphoethanolamine (n-C12:0) + Dodecanoate (n-C12:0) + H+ in the periplasm. Phospholipase A1 (phosphatidylethanolamine, n-C12:0) (periplasm), no gene assigned.
- H2O + Phosphatidylethanolamine (ditetradec-7-enoyl, n-C14:1) => 2-Acyl-sn-glycero-3-phosphoethanolamine (n-C14:1) + H+ + Tetradecenoate (n-C14:1) in the periplasm. Phospholipase A1 (phosphatidylethanolamine, n-C14:1) (periplasm), no gene assigned.
- H2O + Phosphatidylethanolamine (ditetradecanoyl, n-C14:0) => 1-Acyl-sn-glycero-3-phosphoethanolamine (n-C14:0) + H+ + Tetradecanoate (n-C14:0) in the periplasm. Phospholipase A2 (phosphatidylethanolamine, n-C14:0) (periplasm), no gene assigned.
- 1-Acyl-sn-glycero-3-phosphoethanolamine (n-C14:0) + H2O => Sn-Glycero-3-phosphoethanolamine + H+ + Tetradecanoate (n-C14:0) in the periplasm. Lysophospholipase L1 (2-acylglycerophosphoethanolamine, n-C14:0) (periplasm), no gene assigned.
- H2O + Phosphatidylethanolamine (dihexadecanoyl, n-C16:0) => 1-Acyl-sn-glycero-3-phosphoethanolamine (n-C16:0) + H+ + Hexadecanoate (n-C16:0) in the periplasm. Phospholipase A2 (phosphatidylethanolamine, n-C16:0) (periplasm), no gene assigned.
- 1-Acyl-sn-glycero-3-phosphoethanolamine (n-C16:0) + H2O => Sn-Glycero-3-phosphoethanolamine + H+ + Hexadecanoate (n-C16:0) in the periplasm. Lysophospholipase L1 (2-acylglycerophosphoethanolamine, n-C16:0) (periplasm), no gene assigned.
- H2O + Phosphatidylethanolamine (dioctadecanoyl, n-C18:0) => 1-Acyl-sn-glycero-3-phosphoethanolamine (n-C18:0) + H+ + Octadecanoate (n-C18:0) in the periplasm. Phospholipase A2 (phosphatidylethanolamine, n-C18:0) (periplasm), no gene assigned.
- 1-Acyl-sn-glycero-3-phosphoethanolamine (n-C18:0) + H2O => Sn-Glycero-3-phosphoethanolamine + H+ + Octadecanoate (n-C18:0) in the periplasm. Lysophospholipase L1 (2-acylglycerophosphoethanolamine, n-C18:0) (periplasm), no gene assigned.
- H2O + Phosphatidylethanolamine (dioctadec-11-enoyl, n-C18:1) => 1-Acyl-sn-glycero-3-phosphoethanolamine (n-C18:1) + H+ + Octadecenoate (n-C18:1) in the periplasm. Phospholipase A2 (phosphatidylethanolamine, n-C18:1) (periplasm), no gene assigned.
- 1-Acyl-sn-glycero-3-phosphoethanolamine (n-C18:1) + H2O => Sn-Glycero-3-phosphoethanolamine + H+ + Octadecenoate (n-C18:1) in the periplasm. Lysophospholipase L1 (2-acylglycerophosphoethanolamine, n-C18:1) (periplasm), no gene assigned.

Subsystem: Glycerophospholipid metabolism